AGORA2 Burkholderia cepacia LO6: Transport, periplasmatic (part 2 of 2)
Organism: Burkholderia cepacia LO6
348 reactions.

- ATP [cytosol] + Glycylproline [periplasm] + H2O [cytosol] -> ADP [cytosol] + Glycylproline [cytosol] + H+ [cytosol] + phosphate [cytosol]. Glycyl-L-proline transport via ABC system, periplasmatic, no gene assigned.
- Glycyl-L-tyrosine [extracellular space] <-> Glycyl-L-tyrosine [periplasm]. Glycyl-L-tyrosine diffusion extracellular to periplasm, no gene assigned.
- ATP [cytosol] + Glycyl-L-tyrosine [periplasm] + H2O [cytosol] -> ADP [cytosol] + Glycyl-L-tyrosine [cytosol] + H+ [cytosol] + phosphate [cytosol]. Glycyl-L-tyrosine transport via ABC system, periplasmatic, no gene assigned.
- H2O [extracellular space] <-> H2O [periplasm]. Water diffusion extracellular to periplasm, no gene assigned.
- H2O [periplasm] <-> H2O [cytosol]. H2O Transport via Diffusion, periplasmatic, no gene assigned.
- Hydrogen sulfide [extracellular space] <-> Hydrogen sulfide [periplasm]. Hydrogen sulfide diffusion extracellular to periplasm, no gene assigned.
- Hydrogen sulfide [periplasm] <-> Hydrogen sulfide [cytosol]. h2s transport (diffusion), periplasmatic, no gene assigned.
- Malonate [extracellular space] <-> Malonate [periplasm]. Malonate diffusion extracellular to periplasm, no gene assigned.
- Malonate [periplasm] + Sodium [periplasm] <-> Malonate [cytosol] + Sodium [cytosol]. Transport of malonate [extraorganism-cytosol](secondary symport), periplasmatic, no gene assigned.
- hexanesulfonate [extracellular space] <-> hexanesulfonate [periplasm]. hexanesulfonate diffusion extracellular to periplasm, no gene assigned.
- ATP [cytosol] + H2O [cytosol] + hexanesulfonate [periplasm] -> ADP [cytosol] + H+ [cytosol] + hexanesulfonate [cytosol] + phosphate [cytosol]. hexanesulfonate transport via ABC system, periplasmatic, no gene assigned.
- ATP [cytosol] + H2O [cytosol] + Hg2+ [cytosol] -> ADP [cytosol] + H+ [cytosol] + Hg2+ [periplasm] + phosphate [cytosol]. Mercury (Hg+2) ABC transporter, periplasmatic, no gene assigned.
- Hg2+ [extracellular space] <-> Hg2+ [periplasm]. Hg2+ diffusion extracellular to periplasm, no gene assigned.
- L-histidine [extracellular space] <-> L-histidine [periplasm]. L-histidine diffusion extracellular to periplasm, no gene assigned.
- ATP [cytosol] + H2O [cytosol] + L-histidine [periplasm] -> ADP [cytosol] + H+ [cytosol] + L-histidine [cytosol] + phosphate [cytosol]. L-histidine transport via ABC system, periplasmatic (EC 3.6.3.21), no gene assigned.
- H+ [periplasm] + L-histidine [periplasm] <-> H+ [cytosol] + L-histidine [cytosol]. L-histidine reversible transport via proton symport, periplasmatic, no gene assigned.
- Hypoxanthine [extracellular space] <-> Hypoxanthine [periplasm]. Hypoxanthine diffusion extracellular to periplasm, no gene assigned.
- Hypoxanthine [periplasm] <-> Hypoxanthine [cytosol]. Hypoxanthine Transport, periplasmatic, no gene assigned.
- H+ [extracellular space] <-> H+ [periplasm]. proton diffusion extracellular to periplasm, no gene assigned.
- L-isoleucine [extracellular space] <-> L-isoleucine [periplasm]. L-isoleucine diffusion extracellular to periplasm, no gene assigned.
- ATP [cytosol] + H2O [cytosol] + L-isoleucine [periplasm] -> ADP [cytosol] + H+ [cytosol] + L-isoleucine [cytosol] + phosphate [cytosol]. L-isoleucine transport via ABC system, periplasmatic, no gene assigned.
- H+ [periplasm] + L-isoleucine [periplasm] <-> H+ [cytosol] + L-isoleucine [cytosol]. L-isoleucine reversible transport via proton symport, periplasmatic, no gene assigned.
- Indole [extracellular space] <-> Indole [periplasm]. Indole diffusion extracellular to periplasm, no gene assigned.
- H+ [periplasm] + Indole [periplasm] <-> H+ [cytosol] + Indole [cytosol]. Indole transport via proton symport, reversible, periplasmatic, no gene assigned.
- Isethionic acid [extracellular space] <-> Isethionic acid [periplasm]. Isethionic acid diffusion extracellular to periplasm, no gene assigned.
- ATP [cytosol] + H2O [cytosol] + Isethionic acid [periplasm] -> ADP [cytosol] + H+ [cytosol] + Isethionic acid [cytosol] + phosphate [cytosol]. isethionate transport via ABC system, periplasmatic, no gene assigned.
- Isobutyrate, 2-Methylpropanoate [extracellular space] <-> Isobutyrate, 2-Methylpropanoate [periplasm]. Isobutyrate, 2-Methylpropanoate diffusion extracellular to periplasm, no gene assigned.
- H+ [periplasm] + Isobutyrate, 2-Methylpropanoate [periplasm] <-> H+ [cytosol] + Isobutyrate, 2-Methylpropanoate [cytosol]. Isobutyrate transport via proton symport, periplasmatic, no gene assigned.
- potassium [extracellular space] <-> potassium [periplasm]. potassium diffusion extracellular to periplasm, no gene assigned.
- D-lactate [extracellular space] <-> D-lactate [periplasm]. D-lactate diffusion extracellular to periplasm, no gene assigned.
- H+ [periplasm] + D-lactate [periplasm] <-> H+ [cytosol] + D-lactate [cytosol]. D-Lactate Transport via Proton Symport, periplasmatic, no gene assigned.
- L-lactate [extracellular space] <-> L-lactate [periplasm]. L-lactate diffusion extracellular to periplasm, no gene assigned.
- H+ [periplasm] + L-lactate [periplasm] <-> H+ [cytosol] + L-lactate [cytosol]. L-Lactate Reversible Transport via Proton Symport, periplasmatic, no gene assigned.
- L-cysteate(1-) [extracellular space] <-> L-cysteate(1-) [periplasm]. L-cysteate(1-) diffusion extracellular to periplasm, no gene assigned.
- L-cysteate(1-) [periplasm] + ATP [cytosol] + H2O [cytosol] -> L-cysteate(1-) [cytosol] + ADP [cytosol] + H+ [cytosol] + phosphate [cytosol]. L-cysteate transport via ABC system, periplasmatic, no gene assigned.
- L-leucine [extracellular space] <-> L-leucine [periplasm]. L-leucine diffusion extracellular to periplasm, no gene assigned.
- ATP [cytosol] + H2O [cytosol] + L-leucine [periplasm] -> ADP [cytosol] + H+ [cytosol] + L-leucine [cytosol] + phosphate [cytosol]. L-leucine transport via ABC system, periplasmatic, no gene assigned.
- H+ [periplasm] + L-leucine [periplasm] <-> H+ [cytosol] + L-leucine [cytosol]. L-leucine reversible transport via proton symport, periplasmatic, no gene assigned.
- L-lysine [extracellular space] <-> L-lysine [periplasm]. L-lysine diffusion extracellular to periplasm, no gene assigned.
- ATP [cytosol] + H2O [cytosol] + L-lysine [periplasm] -> ADP [cytosol] + H+ [cytosol] + L-lysine [cytosol] + phosphate [cytosol]. L-lysine transport via ABC system, periplasmatic (EC 3.6.3.21), no gene assigned.
- H+ [periplasm] + L-lysine [periplasm] <-> H+ [cytosol] + L-lysine [cytosol]. L-lysine reversible transport via proton symport, periplasmatic, no gene assigned.
- H+ [periplasm] + L-lysine [cytosol] -> H+ [cytosol] + L-lysine [periplasm]. L-lysine transport out via proton antiport (cytoplasm to extracellular), periplasmatic, no gene assigned.
- L-Lyxose [extracellular space] <-> L-Lyxose [periplasm]. L-Lyxose diffusion extracellular to periplasm, no gene assigned.
- ATP [cytosol] + H2O [cytosol] + L-Lyxose [periplasm] -> ADP [cytosol] + H+ [cytosol] + L-Lyxose [cytosol] + phosphate [cytosol]. L-lyxose transport via ABC system, periplasmatic, no gene assigned.
- Maltohexaose [extracellular space] <-> Maltohexaose [periplasm]. Maltohexaose diffusion extracellular to periplasm, no gene assigned.
- ATP [cytosol] + H2O [cytosol] + Maltohexaose [periplasm] -> ADP [cytosol] + H+ [cytosol] + Maltohexaose [cytosol] + phosphate [cytosol]. maltohexaose transport via ABC system, periplasmatic, no gene assigned.
- maltotriose [extracellular space] <-> maltotriose [periplasm]. maltotriose diffusion extracellular to periplasm, no gene assigned.
- ATP [cytosol] + H2O [cytosol] + maltotriose [periplasm] -> ADP [cytosol] + H+ [cytosol] + maltotriose [cytosol] + phosphate [cytosol]. Maltotriose transport via ABC system, periplasmatic (EC 3.6.3), no gene assigned.
- Maltose [extracellular space] <-> Maltose [periplasm]. Maltose diffusion extracellular to periplasm, no gene assigned.
- ATP [cytosol] + H2O [cytosol] + Maltose [periplasm] -> ADP [cytosol] + H+ [cytosol] + Maltose [cytosol] + phosphate [cytosol]. maltose transport via ABC system, periplasmatic (EC 3.6.3.19), no gene assigned.
- Maltose [periplasm] + Phosphoenolpyruvate [cytosol] -> Maltose 6-phosphate [cytosol] + Pyruvate [cytosol]. maltose transport via PEP:Pyr PTS, periplasmatic, no gene assigned.
- L-malate [extracellular space] <-> L-malate [periplasm]. (S)-malate(2-) diffusion extracellular to periplasm, no gene assigned.
- 2 H+ [periplasm] + L-malate [periplasm] -> 2 H+ [cytosol] + L-malate [cytosol]. Malate transport via proton symport (2 H), periplasmatic, no gene assigned.
- H+ [periplasm] + L-malate [periplasm] <-> H+ [cytosol] + L-malate [cytosol]. L-malate reversible transport via proton symport, periplasmatic, no gene assigned.
- D-Mannose [extracellular space] <-> D-Mannose [periplasm]. D-Mannose diffusion extracellular to periplasm, no gene assigned.
- ATP [cytosol] + H2O [cytosol] + D-Mannose [periplasm] -> ADP [cytosol] + H+ [cytosol] + D-Mannose [cytosol] + phosphate [cytosol]. mannose transport via ABC transporter, periplasmatic, no gene assigned.
- D-Mannose [periplasm] + Phosphoenolpyruvate [cytosol] -> D-Mannose 6-phosphate [cytosol] + Pyruvate [cytosol]. D-mannose transport via PEP:Pyr PTS, periplasmatic, no gene assigned.
- L-methionyl-L-alanine [extracellular space] <-> L-methionyl-L-alanine [periplasm]. L-methionyl-L-alanine diffusion extracellular to periplasm, no gene assigned.
- ATP [cytosol] + H2O [cytosol] + L-methionyl-L-alanine [periplasm] -> ADP [cytosol] + H+ [cytosol] + L-methionyl-L-alanine [cytosol] + phosphate [cytosol]. L-methionyl-L-alanine transport via ABC system, periplasmatic, no gene assigned.
- L-methionine-R-sulfoxide [extracellular space] <-> L-methionine-R-sulfoxide [periplasm]. L-methionine-R-sulfoxide diffusion extracellular to periplasm, no gene assigned.
- ATP [cytosol] + H2O [cytosol] + L-methionine-R-sulfoxide [periplasm] -> ADP [cytosol] + H+ [cytosol] + L-methionine-R-sulfoxide [cytosol] + phosphate [cytosol]. L-methionine R-oxide transport via ABC system, periplasmatic, no gene assigned.
- L-Methionine Sulfoxide [extracellular space] <-> L-Methionine Sulfoxide [periplasm]. L-Methionine Sulfoxide diffusion extracellular to periplasm, no gene assigned.
- ATP [cytosol] + H2O [cytosol] + L-Methionine Sulfoxide [periplasm] -> ADP [cytosol] + H+ [cytosol] + L-Methionine Sulfoxide [cytosol] + phosphate [cytosol]. L-methionine S-oxide transport via ABC system, periplasmatic, no gene assigned.
- D-Methionine [extracellular space] <-> D-Methionine [periplasm]. D-Methionine diffusion extracellular to periplasm, no gene assigned.
- ATP [cytosol] + H2O [cytosol] + D-Methionine [periplasm] -> ADP [cytosol] + H+ [cytosol] + D-Methionine [cytosol] + phosphate [cytosol]. D-methionine transport via ABC system, periplasmatic, no gene assigned.
- L-methionine [extracellular space] <-> L-methionine [periplasm]. L-methionine diffusion extracellular to periplasm, no gene assigned.
- ATP [cytosol] + H2O [cytosol] + L-methionine [periplasm] -> ADP [cytosol] + H+ [cytosol] + L-methionine [cytosol] + phosphate [cytosol]. L-methionine transport via ABC system, periplasmatic, no gene assigned.
- magnesium [extracellular space] <-> magnesium [periplasm]. magnesium diffusion extracellular to periplasm, no gene assigned.
- ATP [cytosol] + H2O [cytosol] + magnesium [periplasm] -> ADP [cytosol] + H+ [cytosol] + magnesium [cytosol] + phosphate [cytosol]. magnesium transport via ABC system, periplasmatic, no gene assigned.
- magnesium [cytosol] <-> magnesium [periplasm]. magnesium transport in/out via permease (no H+), periplasmatic, no gene assigned.
- Mn2+ [extracellular space] <-> Mn2+ [periplasm]. Mn2+ diffusion extracellular to periplasm, no gene assigned.
- H+ [periplasm] + Mn2+ [periplasm] -> H+ [cytosol] + Mn2+ [cytosol]. manganese transport in via proton symport, periplasmatic, no gene assigned.
- D-Mannitol [extracellular space] <-> D-Mannitol [periplasm]. D-Mannitol diffusion extracellular to periplasm, no gene assigned.
- D-Mannitol [periplasm] + Phosphoenolpyruvate [cytosol] -> D-Mannitol 1-phosphate [cytosol] + Pyruvate [cytosol]. mannitol transport via PEP:Pyr PTS, periplasmatic, no gene assigned.
- 3-(n-Morpholino)Propanesulfonic Acid [extracellular space] <-> 3-(n-Morpholino)Propanesulfonic Acid [periplasm]. 3-(n-Morpholino)Propanesulfonic Acid diffusion extracellular to periplasm, no gene assigned.
- ATP [cytosol] + H2O [cytosol] + 3-(n-Morpholino)Propanesulfonic Acid [periplasm] -> ADP [cytosol] + H+ [cytosol] + 3-(n-Morpholino)Propanesulfonic Acid [cytosol] + phosphate [cytosol]. MOPS transport via ABC system, periplasmatic, no gene assigned.
- Menaquinone 7 [extracellular space] <-> Menaquinone 7 [periplasm]. Menaquinone 7 diffusion extracellular to periplasm, no gene assigned.
- Menaquinone 7 [periplasm] -> Menaquinone 7 [cytosol]. Menaquinone secretion (menaquinone 7), periplasmatic, no gene assigned.
- methanesulfonate [extracellular space] <-> methanesulfonate [periplasm]. methanesulfonate diffusion extracellular to periplasm, no gene assigned.
- ATP [cytosol] + H2O [cytosol] + methanesulfonate [periplasm] -> ADP [cytosol] + H+ [cytosol] + methanesulfonate [cytosol] + phosphate [cytosol]. methanesulfonate transport via ABC system (periplasm), periplasmatic, no gene assigned.
- Sodium [extracellular space] <-> Sodium [periplasm]. Sodium diffusion extracellular to periplasm, no gene assigned.
- H+ [periplasm] + Sodium [cytosol] <-> H+ [cytosol] + Sodium [periplasm]. Sodium Proton Antiporter (H:Na Is 1:1), periplasmatic, no gene assigned.
- Ammonium [periplasm] <-> Ammonium [cytosol]. Transport of Ammonium ion, periplasmatic, no gene assigned.
- Ammonium [extracellular space] <-> Ammonium [periplasm]. Ammonium diffusion extracellular to periplasm, no gene assigned.
- nickel [extracellular space] <-> nickel [periplasm]. nickel diffusion extracellular to periplasm, no gene assigned.
- ATP [cytosol] + H2O [cytosol] + nickel [periplasm] -> ADP [cytosol] + H+ [cytosol] + nickel [cytosol] + phosphate [cytosol]. nickel transport via ABC system, periplasmatic, no gene assigned.
- Nitrite [extracellular space] <-> Nitrite [periplasm]. Nitrite diffusion extracellular to periplasm, no gene assigned.
- H+ [periplasm] + Nitrite [periplasm] <-> H+ [cytosol] + Nitrite [cytosol]. nitrite transport in via proton symport, reversible, periplasmatic, no gene assigned.
- Nitrate [extracellular space] <-> Nitrate [periplasm]. Nitrate diffusion extracellular to periplasm, no gene assigned.
- ATP [cytosol] + H2O [cytosol] + Nitrate [periplasm] -> ADP [cytosol] + H+ [cytosol] + Nitrate [cytosol] + phosphate [cytosol]. nitrate transport via ABC system, periplasmatic (EC 3.6.3.26), no gene assigned.
- H+ [periplasm] + Nitrate [periplasm] -> H+ [cytosol] + Nitrate [cytosol]. nitrate transport in via proton symport, periplasmatic, no gene assigned.
- O2 [periplasm] -> O2 [cytosol]. O2 transport in via diffusion, periplasmatic, no gene assigned.
- O2 [extracellular space] <-> O2 [periplasm]. O2 diffusion extracellular to periplasm, no gene assigned.
- octadecanoate (n-C18:0) [extracellular space] <-> octadecanoate (n-C18:0) [periplasm]. octadecanoate (n-C18:0) diffusion extracellular to periplasm, no gene assigned.
- H+ [periplasm] + octadecanoate (n-C18:0) [periplasm] -> H+ [cytosol] + octadecanoate (n-C18:0) [cytosol]. Octadecanoate transport via proton symport, periplasmatic, no gene assigned.
- Ornithine [extracellular space] <-> Ornithine [periplasm]. Ornithine diffusion extracellular to periplasm, no gene assigned.
- ATP [cytosol] + H2O [cytosol] + Ornithine [periplasm] -> ADP [cytosol] + H+ [cytosol] + Ornithine [cytosol] + phosphate [cytosol]. ornithine transport via ABC system, periplasmatic (EC 3.6.3.21), no gene assigned.
- H+ [periplasm] + Ornithine [periplasm] <-> H+ [cytosol] + Ornithine [cytosol]. orntithine reversible transport in via proton symport, periplasmatic, no gene assigned.
- oxalate(2-) [cytosol] -> oxalate(2-) [periplasm]. Oxalate secretion by diffusion, periplasmatic, no gene assigned.
- oxalate(2-) [extracellular space] <-> oxalate(2-) [periplasm]. oxalate(2-) diffusion extracellular to periplasm, no gene assigned.
- phenylacetate [extracellular space] <-> phenylacetate [periplasm]. phenylacetate diffusion extracellular to periplasm, no gene assigned.
- H+ [periplasm] + phenylacetate [periplasm] <-> H+ [cytosol] + phenylacetate [cytosol]. phenylacetate transport in via proton symporter, periplasmatic, no gene assigned.
- Lead [extracellular space] <-> Lead [periplasm]. Lead diffusion extracellular to periplasm, no gene assigned.
- ATP [cytosol] + H2O [cytosol] + Lead [cytosol] -> ADP [cytosol] + H+ [cytosol] + Lead [periplasm] + phosphate [cytosol]. Lead (Pb+2) ABC transporter, periplasmatic, no gene assigned.
- Protoheme [extracellular space] <-> Protoheme [periplasm]. Protoheme diffusion extracellular to periplasm, no gene assigned.
- ATP [cytosol] + H2O [cytosol] + Protoheme [periplasm] -> ADP [cytosol] + H+ [cytosol] + Protoheme [cytosol] + phosphate [cytosol]. Heme transport via ABC system, periplasmatic, no gene assigned.
- L-phenylalanine [extracellular space] <-> L-phenylalanine [periplasm]. L-phenylalanine diffusion extracellular to periplasm, no gene assigned.
- H+ [periplasm] + L-phenylalanine [periplasm] <-> H+ [cytosol] + L-phenylalanine [cytosol]. L-phenylalanine reversible transport via proton symport, periplasmatic, no gene assigned.
- keto-phenylpyruvate [extracellular space] <-> keto-phenylpyruvate [periplasm]. keto-phenylpyruvate diffusion extracellular to periplasm, no gene assigned.
- H+ [periplasm] + keto-phenylpyruvate [periplasm] <-> H+ [cytosol] + keto-phenylpyruvate [cytosol]. Phenylpyruvate transport in via proton symport reversible, periplasmatic, no gene assigned.
- ATP [cytosol] + H2O [cytosol] + phosphate [periplasm] -> ADP [cytosol] + H+ [cytosol] + 2 phosphate [cytosol]. phosphate transport via ABC system, periplasmatic, no gene assigned.
- H+ [periplasm] + phosphate [periplasm] <-> H+ [cytosol] + phosphate [cytosol]. Transport of Orthophosphate, periplasmatic, no gene assigned.
- phosphate [extracellular space] <-> phosphate [periplasm]. hydrogenphosphate diffusion extracellular to periplasm, no gene assigned.
- H+ [cytosol] + Propionate [cytosol] <-> H+ [periplasm] + Propionate [periplasm]. Propionate transport via proton symport reversible, periplasmatic, no gene assigned.
- Propionate [extracellular space] <-> Propionate [periplasm]. propionate diffusion extracellular to periplasm, no gene assigned.
- H+ [cytosol] + Diphosphate [cytosol] -> H+ [periplasm] + Diphosphate [periplasm]. Diphosphate export via proton symport, periplasmatic, no gene assigned.
- Diphosphate [extracellular space] <-> Diphosphate [periplasm]. Diphosphate diffusion extracellular to periplasm, no gene assigned.
- L-proline [extracellular space] <-> L-proline [periplasm]. L-proline diffusion extracellular to periplasm, no gene assigned.
- L-proline [periplasm] <-> L-proline [cytosol]. Transport of Proline via Pat4, periplasmatic, no gene assigned.
- ATP [cytosol] + H2O [cytosol] + L-proline [periplasm] -> ADP [cytosol] + H+ [cytosol] + phosphate [cytosol] + L-proline [cytosol]. L-proline transport via ABC system, periplasmatic, no gene assigned.
- H+ [periplasm] + L-proline [periplasm] -> H+ [cytosol] + L-proline [cytosol]. L proline transport in via proton symport, periplasmatic, no gene assigned.
- D-Psicose [extracellular space] <-> D-Psicose [periplasm]. D-Psicose diffusion extracellular to periplasm, no gene assigned.
- ATP [cytosol] + H2O [cytosol] + D-Psicose [periplasm] -> ADP [cytosol] + H+ [cytosol] + phosphate [cytosol] + D-Psicose [cytosol]. D-Psicose transport via ABC system, periplasmatic, no gene assigned.
- Putrescine [extracellular space] <-> Putrescine [periplasm]. Putrescine diffusion extracellular to periplasm, no gene assigned.
- ATP [cytosol] + H2O [cytosol] + Putrescine [periplasm] -> ADP [cytosol] + H+ [cytosol] + phosphate [cytosol] + Putrescine [cytosol]. Putrescine-ABC transport, periplasmatic (EC 3.6.3.31), no gene assigned.
- H+ [periplasm] + Putrescine [periplasm] <-> H+ [cytosol] + Putrescine [cytosol]. putrescine transport in via proton symport, periplasmatic, no gene assigned.
- Pyruvate [extracellular space] <-> Pyruvate [periplasm]. pyruvate diffusion extracellular to periplasm, no gene assigned.
- Riboflavin [extracellular space] <-> Riboflavin [periplasm]. Riboflavin diffusion extracellular to periplasm, no gene assigned.
- H+ [periplasm] + Riboflavin [periplasm] <-> H+ [cytosol] + Riboflavin [cytosol]. riboflavin transport in via proton symport reversible, periplasmatic, no gene assigned.
- D-ribose [extracellular space] <-> D-ribose [periplasm]. D-ribose diffusion extracellular to periplasm, no gene assigned.
- ATP [cytosol] + H2O [cytosol] + D-ribose [periplasm] -> ADP [cytosol] + H+ [cytosol] + phosphate [cytosol] + D-ribose [cytosol]. D-ribose transport via ABC system, periplasmatic (EC 3.6.3.17), no gene assigned.
- ATP [cytosol] + H2O [cytosol] + D-ribose [cytosol] -> ADP [cytosol] + H+ [cytosol] + phosphate [cytosol] + D-ribose [periplasm]. D-ribose transport out via ABC system, periplasmatic, no gene assigned.
- Salicin [extracellular space] <-> Salicin [periplasm]. Salicin diffusion extracellular to periplasm, no gene assigned.
- Phosphoenolpyruvate [cytosol] + Salicin [periplasm] -> Pyruvate [cytosol] + Salicin 6-phosphate [cytosol]. salicin transport via PEP:Pyr PTS, periplasmatic, no gene assigned.
- D-glucitol [extracellular space] <-> D-glucitol [periplasm]. D-glucitol diffusion extracellular to periplasm, no gene assigned.
- Phosphoenolpyruvate [cytosol] + D-glucitol [periplasm] -> Pyruvate [cytosol] + D-Sorbitol 6-phosphate [cytosol]. D sorbitol transport via PEPPyr PTS, periplasmatic, no gene assigned.
- H+ [periplasm] + D-glucitol [periplasm] <-> H+ [cytosol] + D-glucitol [cytosol]. D sorbitol transport in via proton symport, periplasmatic, no gene assigned.
- L-serine [extracellular space] <-> L-serine [periplasm]. L-serine diffusion extracellular to periplasm, no gene assigned.
- H+ [periplasm] + L-serine [periplasm] <-> H+ [cytosol] + L-serine [cytosol]. L-serine reversible transport via proton symport, periplasmatic, no gene assigned.
- sulfate [extracellular space] <-> sulfate [periplasm]. sulfate diffusion extracellular to periplasm, no gene assigned.
- ATP [cytosol] + H2O [cytosol] + sulfate [periplasm] -> ADP [cytosol] + H+ [cytosol] + phosphate [cytosol] + sulfate [cytosol]. sulfate transport via ABC system, periplasmatic (EC 3.6.3.25), no gene assigned.
- Spermidine [extracellular space] <-> Spermidine [periplasm]. Spermidine diffusion extracellular to periplasm, no gene assigned.
- ATP [cytosol] + H2O [cytosol] + Spermidine [periplasm] -> ADP [cytosol] + H+ [cytosol] + phosphate [cytosol] + Spermidine [cytosol]. spermidine transport via ABC system, periplasmatic (EC 3.6.3.31), no gene assigned.
- Succinate [extracellular space] <-> Succinate [periplasm]. Succinate diffusion extracellular to periplasm, no gene assigned.
- 2 H+ [periplasm] + Succinate [periplasm] -> 2 H+ [cytosol] + Succinate [cytosol]. succinate transport via proton symport (2 H), periplasmatic, no gene assigned.
- Succinate [cytosol] <-> Succinate [periplasm]. Succinate transport via diffusion, periplasmatic, no gene assigned.
- Sucrose [extracellular space] <-> Sucrose [periplasm]. Sucrose diffusion extracellular to periplasm, no gene assigned.
- Phosphoenolpyruvate [cytosol] + Sucrose [periplasm] -> Pyruvate [cytosol] + Sucrose 6-phosphate [cytosol]. sucrose transport via PEP:Pyr PTS, periplasmatic, no gene assigned.
- sulfoacetate [extracellular space] <-> sulfoacetate [periplasm]. sulfoacetate diffusion extracellular to periplasm, no gene assigned.
- ATP [cytosol] + H2O [cytosol] + sulfoacetate [periplasm] -> ADP [cytosol] + H+ [cytosol] + phosphate [cytosol] + sulfoacetate [cytosol]. sulfoacetate transport via ABC system, periplasmatic, no gene assigned.
- Taurine [extracellular space] <-> Taurine [periplasm]. Taurine diffusion extracellular to periplasm, no gene assigned.
- ATP [cytosol] + H2O [cytosol] + Taurine [periplasm] -> ADP [cytosol] + H+ [cytosol] + phosphate [cytosol] + Taurine [cytosol]. taurine transport via ABC system, periplasmatic (EC 3.6.3.36), no gene assigned.
- Thiamin [extracellular space] <-> Thiamin [periplasm]. Thiamin diffusion extracellular to periplasm, no gene assigned.
- H+ [cytosol] + Thiamin [periplasm] <-> H+ [periplasm] + Thiamin [cytosol]. Thiamine Transport in via Proton Antiport, periplasmatic, no gene assigned.
- L-threonine [extracellular space] <-> L-threonine [periplasm]. L-threonine diffusion extracellular to periplasm, no gene assigned.
- H+ [periplasm] + L-threonine [periplasm] <-> H+ [cytosol] + L-threonine [cytosol]. L-threonine reversible transport via proton symport, periplasmatic, no gene assigned.
- Trimethylamine N-oxide [extracellular space] <-> Trimethylamine N-oxide [periplasm]. Trimethylamine N-oxide diffusion extracellular to periplasm, no gene assigned.
- trimethylamine [extracellular space] <-> trimethylamine [periplasm]. trimethylamine diffusion extracellular to periplasm, no gene assigned.
- Trehalose [extracellular space] <-> Trehalose [periplasm]. Trehalose diffusion extracellular to periplasm, no gene assigned.
- Phosphoenolpyruvate [cytosol] + Trehalose [periplasm] -> Pyruvate [cytosol] + alpha,alpha-Trehalose 6-phosphate [cytosol]. trehalose transport via PEP:Pyr PTS, periplasmatic (EC 2.7.1.69), no gene assigned.
- L-tryptophan [extracellular space] <-> L-tryptophan [periplasm]. L-tryptophan diffusion extracellular to periplasm, no gene assigned.
- H+ [periplasm] + L-tryptophan [periplasm] <-> H+ [cytosol] + L-tryptophan [cytosol]. L-tryptophan reversible transport via proton symport, periplasmatic, no gene assigned.
- thiosulfate(2-) [extracellular space] <-> thiosulfate(2-) [periplasm]. thiosulfate(2-) diffusion extracellular to periplasm, no gene assigned.
- ATP [cytosol] + H2O [cytosol] + thiosulfate(2-) [periplasm] -> ADP [cytosol] + H+ [cytosol] + phosphate [cytosol] + thiosulfate(2-) [cytosol]. thiosulfate transport via ABC system, periplasmatic (EC 3.6.3.25), no gene assigned.
- L-tyrosine [extracellular space] <-> L-tyrosine [periplasm]. L-tyrosine diffusion extracellular to periplasm, no gene assigned.
- H+ [periplasm] + L-tyrosine [periplasm] <-> H+ [cytosol] + L-tyrosine [cytosol]. L-tyrosine reversible transport via proton symport, periplasmatic, no gene assigned.
- uracil [extracellular space] <-> uracil [periplasm]. uracil diffusion extracellular to periplasm, no gene assigned.
- H+ [periplasm] + uracil [periplasm] -> H+ [cytosol] + uracil [cytosol]. uracil transport in via proton symport, periplasmatic, no gene assigned.
- Urea [extracellular space] <-> Urea [periplasm]. Urea diffusion extracellular to periplasm, no gene assigned.
- Urea [periplasm] <-> Urea [cytosol]. Urea Transport via Facilitate Diffusion, periplasmatic, no gene assigned.
- L-valine [extracellular space] <-> L-valine [periplasm]. L-valine diffusion extracellular to periplasm, no gene assigned.
- ATP [cytosol] + H2O [cytosol] + L-valine [periplasm] -> ADP [cytosol] + H+ [cytosol] + phosphate [cytosol] + L-valine [cytosol]. L-valine transport via ABC system, periplasmatic, no gene assigned.
- H+ [periplasm] + L-valine [periplasm] <-> H+ [cytosol] + L-valine [cytosol]. L-valine reversible transport via proton symport, periplasmatic, no gene assigned.
- Xanthine [extracellular space] <-> Xanthine [periplasm]. Xanthine diffusion extracellular to periplasm, no gene assigned.
- H+ [periplasm] + Xanthine [periplasm] -> H+ [cytosol] + Xanthine [cytosol]. xanthine transport in via proton symport, periplasmatic, no gene assigned.
- aldehydo-D-xylose [extracellular space] <-> aldehydo-D-xylose [periplasm]. aldehydo-D-xylose diffusion extracellular to periplasm, no gene assigned.
- ATP [cytosol] + H2O [cytosol] + aldehydo-D-xylose [periplasm] -> ADP [cytosol] + H+ [cytosol] + phosphate [cytosol] + aldehydo-D-xylose [cytosol]. D-xylose transport via ABC system, periplasmatic, no gene assigned.